Carbapenem biosynthesis - Shewanella pealeana
KEGG pathway spl00332
Organism: Shewanella pealeana (Prokaryotes > Bacteria > other Gammaproteobacteria > Shewanella)
Genes are placed on KEGG's reference pathway by orthology. The organism may not use every step.
Class: Metabolism > Biosynthesis of other secondary metabolites

## Reactions
* L-Glutamate => L-Glutamyl 5-phosphate. ATP + L-Glutamate <=> ADP + L-Glutamyl 5-phosphate (R00239, EC 2.7.2.11). Catalysed by glutamate 5-kinase: Spea_3085.
* L-Glutamyl 5-phosphate => L-Glutamate 5-semialdehyde. L-Glutamate 5-semialdehyde + Orthophosphate + NADP+ <=> L-Glutamyl 5-phosphate + NADPH + H+ (R03313, EC 1.2.1.41). Catalysed by glutamate-5-semialdehyde dehydrogenase: Spea_3084.
